L-arginine biosynthesis in Nitrosotalea devaniterrae

Class: Amino-acid biosynthesis. Proteins placed by automatic annotation (unreviewed entries).

Sub-pathway: carbamoyl phosphate from bicarbonate
Step 1 of 1: carbamoyl-phosphate synthase (glutamine-hydrolyzing) (EC 6.3.5.5). Genes: carA (NDEV_0838, A0A128A2M7)
  hydrogencarbonate + L-glutamine + 2 ATP + H2O = carbamoyl phosphate + L-glutamate + 2 ADP + phosphate + 2 H(+) [RHEA:18633]
  L-glutamine + H2O = L-glutamate + NH4(+) [RHEA:15889]
Step 1 of 1: carbamoyl-phosphate synthase (glutamine-hydrolyzing) (EC 6.3.5.5); carbamoyl-phosphate synthase (ammonia) (EC 6.3.4.16). Genes: carB (NDEV_0840, A0A128A2L8)
  hydrogencarbonate + L-glutamine + 2 ATP + H2O = carbamoyl phosphate + L-glutamate + 2 ADP + phosphate + 2 H(+) [RHEA:18633]
  hydrogencarbonate + NH4(+) + 2 ATP = carbamoyl phosphate + 2 ADP + phosphate + 2 H(+) [RHEA:18029]

Sub-pathway: L-arginine from L-ornithine and carbamoyl phosphate
Step 2 of 3: argininosuccinate synthase (EC 6.3.4.5). Genes: argG (NDEV_1621, A0A128A4U8)
  L-citrulline + L-aspartate + ATP = 2-(N(omega)-L-arginino)succinate + AMP + diphosphate + H(+) [RHEA:10932]
Step 3 of 3: argininosuccinate lyase (EC 4.3.2.1). Genes: argH (NDEV_1842, A0A128A5H2)
  2-(N(omega)-L-arginino)succinate = fumarate + L-arginine [RHEA:24020]

Not placed at a step:
Member: [amino group carrier protein]-gamma-(L-lysyl)-L-glutamate aminotransferase (EC 2.6.1.118); [amino-group carrier protein]-gamma-(L-ornithyl)-L-glutamate aminotransferase (EC 2.6.1.124). Genes: argD (NDEV_1626, A0A128A4W9)
  [amino-group carrier protein]-C-terminal-gamma-(L-lysyl)-L-glutamate + 2-oxoglutarate = [amino-group carrier protein]-C-terminal-N-(1-carboxy-5-oxopentan-1-yl)-L-glutamine + L-glutamate [RHEA:41952]
  [amino-group carrier protein]-C-terminal-gamma-(L-ornithyl)-L-glutamate + 2-oxoglutarate = [amino-group carrier protein]-C-terminal-gamma-(L-glutamyl-5-semialdehyde)-L-glutamate + L-glutamate [RHEA:52672]
Member: [amino-group carrier protein]-L-glutamate 6-kinase (EC 2.7.2.19); [amino-group carrier protein]-L-2-aminoadipate 6-kinase (EC 2.7.2.17). Genes: argB (NDEV_1625, A0A128A4Y7)
  [amino-group carrier protein]-C-terminal-gamma-(L-glutamyl)-L-glutamate + ATP = [amino-group carrier protein]-C-terminal-gamma-(5-phospho-L-glutamyl)-L-glutamate + ADP [RHEA:52632]
  [amino-group carrier protein]-C-terminal-N-(1,4-dicarboxybutan-1-yl)-L-glutamine + ATP = [amino-group carrier protein]-C-terminal-N-(1-carboxy-5-phosphooxy-5-oxopentan-1-yl)-L-glutamine + ADP [RHEA:41944]
Member: [amino-group carrier protein]-5-phospho-L-glutamate reductase (EC 1.2.1.106); [amino-group carrier protein]-6-phospho-L-2-aminoadipate reductase (EC 1.2.1.103). Genes: argC (NDEV_1624, A0A128A4U5)
  [amino-group carrier protein]-C-terminal-gamma-(L-glutamyl-5-semialdehyde)-L-glutamate + phosphate + NADP(+) = [amino-group carrier protein]-C-terminal-gamma-(5-phospho-L-glutamyl)-L-glutamate + NADPH + H(+) [RHEA:52668]
  [amino-group carrier protein]-C-terminal-N-(1-carboxy-5-oxopentan-1-yl)-L-glutamine + phosphate + NADP(+) = [amino-group carrier protein]-C-terminal-N-(1-carboxy-5-phosphooxy-5-oxopentan-1-yl)-L-glutamine + NADPH + H(+) [RHEA:41948]
Member: [amino group carrier protein]-ornithine hydrolase (EC 3.5.1.132); [amino group carrier protein]-lysine hydrolase (EC 3.5.1.130). Genes: lysK (NDEV_1631, A0A128A4V9)
  [amino-group carrier protein]-C-terminal-gamma-(L-ornithyl)-L-glutamate + H2O = [amino-group carrier protein]-C-terminal-L-glutamate + L-ornithine [RHEA:52676]
  [amino-group carrier protein]-C-terminal-gamma-(L-lysyl)-L-glutamate + H2O = [amino-group carrier protein]-C-terminal-L-glutamate + L-lysine [RHEA:48684]
